L-threonine biosynthesis in Dethiosulfatibacter aminovorans DSM 17477

Class: Amino-acid biosynthesis. Proteins placed by automatic annotation (unreviewed entries).

Sub-pathway: L-threonine from L-aspartate
Step 1 of 5: aspartate kinase (EC 2.7.2.4). Genes: SAMN02745751_00987 (A0A1M6DNV1)
  L-aspartate + ATP = 4-phospho-L-aspartate + ADP [RHEA:23776]
Step 2 of 5: aspartate-semialdehyde dehydrogenase (EC 1.2.1.11). Genes: asd (SAMN02745751_01514, A0A1M6FRT5)
  L-aspartate 4-semialdehyde + phosphate + NADP(+) = 4-phospho-L-aspartate + NADPH + H(+) [RHEA:24284]
Step 3 of 5: homoserine dehydrogenase (EC 1.1.1.3). Genes: SAMN02745751_01881 (A0A1M6H1J8)
  L-homoserine + NADP(+) = L-aspartate 4-semialdehyde + NADPH + H(+) [RHEA:15761]
Step 4 of 5: homoserine kinase (EC 2.7.1.39). Genes: thrB (SAMN02745751_01879, A0A1M6H165)
  L-homoserine + ATP = O-phospho-L-homoserine + ADP + H(+) [RHEA:13985]
